Organism: Edaphochlamys debaryana. Proteins placed by automatic annotation (unreviewed entries).

Sub-pathway: D-glucuronate from myo-inositol
Step 1 of 1: inositol oxygenase (EC 1.13.99.1). Genes: HYH03_013803 (A0A835XQ58)
  myo-inositol + O2 = D-glucuronate + H2O + H(+) [RHEA:23696]

Pathway: myo-inositol degradation into D-glucuronate (polyol metabolism) in Edaphochlamys debaryana.
